Pathway: Virion - Hepatitis viruses - Melampsora larici-populina
KEGG pathway mlr03272
Organism: Melampsora larici-populina (Eukaryotes > Fungi > Basidiomycetes > Pucciniomycetes)
Projected from a reference pathway through KEGG orthologs, so not all of it need apply to this organism.
Class: Genetic Information Processing > Information processing in viruses

Genes
* MELLADRAFT_93938: hypothetical protein [K12200]
* MELLADRAFT_28320: hypothetical protein [K19476]
* MELLADRAFT_28261: hypothetical protein [K12197]
* MELLADRAFT_40270: hypothetical protein [K12194]
* MELLADRAFT_117508: hypothetical protein [K15053]
* MELLADRAFT_47487: hypothetical protein [K12196]
* MELLADRAFT_118298: hypothetical protein [K12183]
